Pathway: Hedgehog signaling pathway - fly - Paramisgurnus dabryanus (large-scale loach)
KEGG pathway pdab04341
Organism: Paramisgurnus dabryanus (large-scale loach) (Eukaryotes > Animals > Fishes > Cypriniformes)
Derived from the reference map by orthology, which does not show that the pathway is active here.
Class: Environmental Information Processing > Signal transduction

Hedgehog (Hh) signaling plays essential roles in embryonic development and adult tissue homeostasis. It is first elucidated by genetic studies in Drosophila and the core of the Hh signaling pathway is conserved in evolution. The Hh signaling components include an important complex composed of Cos2, Fu, SuFu and Ci. In the absence of Hh, Ptc inhibits Smo and the complex promotes the formation of the Ci's repressor form CiR. In the presentation of Hh, binding Hh to Ptc relieves Smo repression, which results in Ci's activation and then the increased transcription of Hh target genes in the nucleus.

Interactions and regulation (reference wiring, genes placed by orthology)
  Key: -> activation, -| inhibition, => induced expression, =| repressed expression, --- binding, -+- dissociation, ..> indirect effect, -/- lost interaction, ... state change.
  ptch1 -| smo
  smurf2/smurf1 -> ptch1
  stk36 -| sufu
  grk5l group (grk5l, grk4, grk5, grk6) -> smo (phosphorylation)
  prkacba group (prkacba, prkacbb, prkacaa, prkacab) -> smo (phosphorylation)
  csnk1a1 group (csnk1a1, csnk1g2b, csnk1g1, csnk1g2a, csnk1e) -> smo (phosphorylation)

Genes
  gsk3ba (135782598): glycogen synthase kinase 3 beta [K03083; EC 2.7.11.26]
  gsk3bb (135785820): glycogen synthase kinase 3 beta [K03083; EC 2.7.11.26]
  skp1 (135776733): S-phase kinase-associated protein 1 [K03094]
  cul1b (135740066): cullin 1 [K03347]
  cul1a (135767092): cullin 1 [K03347]
  fbxw11a (135761337): F-box and WD-40 domain protein 1/11 [K03362]
  fbxw11b (135779715): F-box and WD-40 domain protein 1/11 [K03362]
  rbx1 (135733791): E3 ubiquitin-protein ligase RBX1 [K03868; EC 2.3.2.32]
  cul3a (135744040): cullin 3 [K03869]
  cul3b (135771516): cullin 3 [K03869]
  prkacba (135719278): protein kinase A [K04345; EC 2.7.11.11]
  prkacbb (135744017): protein kinase A [K04345; EC 2.7.11.11]
  prkacaa (135744967): protein kinase A [K04345; EC 2.7.11.11]
  prkacab (135752217): protein kinase A [K04345; EC 2.7.11.11]
  bmp4 (135749063): (RefSeq) bone morphogenetic protein 4 [K04662]
  smurf2 (135734000): E3 ubiquitin ligase SMURF1/2 [K04678; EC 2.3.2.26]
  smurf1 (135737627): E3 ubiquitin ligase SMURF1/2 [K04678; EC 2.3.2.26]
  ptch1 (135729504): patched 1 [K06225]
  smo (135779052): smoothened [K06226]
  stk36 (135732272): fused [K06228; EC 2.7.11.1]
  sufu (135787204): suppressor of fused [K06229]
  grk5l (135729712): G protein-coupled receptor kinase [K08291; EC 2.7.11.16]
  grk4 (135735807): G protein-coupled receptor kinase [K08291; EC 2.7.11.16]
  grk5 (135745673): G protein-coupled receptor kinase [K08291; EC 2.7.11.16]
  grk6 (135776553): G protein-coupled receptor kinase [K08291; EC 2.7.11.16]
  csnk1a1 (135758164): casein kinase 1, alpha [K08957; EC 2.7.11.1]
  csnk1g2b (135729270): casein kinase 1, gamma [K08958; EC 2.7.11.1]
  csnk1g1 (135743769): casein kinase 1, gamma [K08958; EC 2.7.11.1]
  csnk1g2a (135766734): casein kinase 1, gamma [K08958; EC 2.7.11.1]
  csnk1e (135720384): casein kinase 1, epsilon [K08960; EC 2.7.11.1]
  en1b (135735703): homeobox protein engrailed [K09319]
  en2b (135766923): homeobox protein engrailed [K09319]
  en2a (135778806): homeobox protein engrailed [K09319]
  en1a (135782864): homeobox protein engrailed [K09319]
  spoplb (135718781): speckle-type POZ protein [K10523]
  spopla (135731056): speckle-type POZ protein [K10523]
  spop (135733895): speckle-type POZ protein [K10523]
  hhat (135777921): protein-cysteine N-palmitoyltransferase HHAT [K24678; EC 2.3.1.-]
  disp1 (135738448): protein dispatched 1 [K24680]
